Valine, leucine and isoleucine degradation - Fervidibacillus halotolerans
KEGG pathway fhl00280
Organism: Fervidibacillus halotolerans (Prokaryotes > Bacteria > Bacilli > Fervidibacillus)
The steps and any description are KEGG's general ones. This genome's genes are matched to them by orthology.
Only part of this genome's gene assignments is listed here.
Class: Metabolism > Amino acid metabolism

## Reactions
* Enzyme N6-(dihydrolipoyl)lysine => Enzyme N6-(lipoyl)lysine. Enzyme N6-(dihydrolipoyl)lysine + NAD+ <=> Enzyme N6-(lipoyl)lysine + NADH + H+ (R07618, EC 1.8.1.4). Catalysed by dihydrolipoyl dehydrogenase: lpdA (OE105_03710), lpdA (OE105_07080).
* (S)-Methylmalonyl-CoA <=> (R)-Methylmalonyl-CoA. (R)-Methylmalonyl-CoA <=> (S)-Methylmalonyl-CoA (R02765, EC 5.1.99.1). Catalysed by methylmalonyl-CoA/ethylmalonyl-CoA epimerase: mce (OE105_07035).
* L-Leucine <=> 4-Methyl-2-oxopentanoate. L-Leucine + H2O + NAD+ <=> 4-Methyl-2-oxopentanoate + Ammonia + NADH + H+ (R01088, EC 1.4.1.9). Catalysed by leucine dehydrogenase: OE105_07085.
* (S)-2-Methylbutanoyl-CoA => 2-Methylbut-2-enoyl-CoA. (S)-2-Methylbutanoyl-CoA + Acceptor <=> 2-Methylbut-2-enoyl-CoA + Reduced acceptor (R03172, EC 1.3.8.1). Catalysed by butyryl-CoA dehydrogenase: OE105_11615.
* 2-Methylbut-2-enoyl-CoA => (2S,3S)-3-Hydroxy-2-methylbutanoyl-CoA. (2S,3S)-3-Hydroxy-2-methylbutanoyl-CoA <=> 2-Methylbut-2-enoyl-CoA + H2O (R04204, EC 4.2.1.17). Catalysed by enoyl-CoA hydratase: OE105_09655.
* (2S,3S)-3-Hydroxy-2-methylbutanoyl-CoA <=> 2-Methylacetoacetyl-CoA. (2S,3S)-3-Hydroxy-2-methylbutanoyl-CoA + NAD+ <=> 2-Methylacetoacetyl-CoA + NADH + H+ (R04203, EC 1.1.1.35). Catalysed by 3-hydroxyacyl-CoA dehydrogenase: OE105_00220.
* 2-Methylacetoacetyl-CoA => Propanoyl-CoA + Acetyl-CoA. Propanoyl-CoA + Acetyl-CoA <=> CoA + 2-Methylacetoacetyl-CoA (R00927, EC 2.3.1.16). Catalysed by acetyl-CoA acyltransferase: OE105_10025, OE105_10900.
* Acetyl-CoA <=> Acetoacetyl-CoA. 2 Acetyl-CoA <=> CoA + Acetoacetyl-CoA (R00238, EC 2.3.1.16, 2.3.1.9). Catalysed by acetyl-CoA C-acetyltransferase: OE105_11630; acetyl-CoA acyltransferase: OE105_10025, OE105_10900.
* 2-Methylpropanoyl-CoA => 2-Methylprop-2-enoyl-CoA. 2-Methylpropanoyl-CoA + Acceptor <=> 2-Methylprop-2-enoyl-CoA + Reduced acceptor (R02661, EC 1.3.8.1). Catalysed by butyryl-CoA dehydrogenase: OE105_11615.
* 2-Methylprop-2-enoyl-CoA => (S)-3-Hydroxyisobutyryl-CoA. 2-Methylprop-2-enoyl-CoA + H2O <=> (S)-3-Hydroxyisobutyryl-CoA (R04224, EC 4.2.1.17). Catalysed by enoyl-CoA hydratase: OE105_09655.
* (S)-Methylmalonate semialdehyde => Methylmalonate. (S)-Methylmalonate semialdehyde + NAD+ + H2O <=> Methylmalonate + NADH + H+ (R03869, EC 1.2.1.3). Catalysed by aldehyde dehydrogenase (NAD+): OE105_01900.
* 3-Methylcrotonyl-CoA <=> 3-Hydroxyisovaleryl-CoA. 3-Hydroxyisovaleryl-CoA <=> 3-Methylcrotonyl-CoA + H2O (R04137, EC 4.2.1.17). Catalysed by enoyl-CoA hydratase: OE105_09655.
* L-Valine <=> 3-Methyl-2-oxobutanoic acid. L-Valine + H2O + NAD+ <=> 3-Methyl-2-oxobutanoic acid + Ammonia + NADH + H+ (R01434, EC 1.4.1.9). Catalysed by leucine dehydrogenase: OE105_07085.
